PlantSEED subsystem: PUFA enrichment in oilseed

Organism: Arabidopsis thaliana. PlantSEED functional roles with their genes and reactions.

Diacylglycerol cholinephosphotransferase (EC 2.7.8.2) [cytosol]
  genes: AAPT1 (AT1G13560), AAPT2 (AT3G25585)
  CDPcholine + 1,2-Diacyl-sn-glycerol <=> CMP + H+ + Lecithin
Phosphatidylcholine:diacylglycerol cholinephosphotransferase (EC 2.7.8.-) [cytosol]
  genes: ROD1 (AT3G15820)
  (nothing) <=> (nothing)

Class: Lipids

MetaCyc pathways covered: diacylglycerol biosynthesis (PUFA enrichment in oilseed)